D-ribose degradation in Pseudoxanthomonas composti

Class: Carbohydrate metabolism. Proteins placed by automatic annotation (unreviewed entries).

Sub-pathway: D-ribose 5-phosphate from beta-D-ribopyranose
Step 2 of 2: ribokinase (EC 2.7.1.15). Genes: rbsK (EPA99_02575, A0A4V1N1L5)
  D-ribose + ATP = D-ribose 5-phosphate + ADP + H(+) [RHEA:13697]
